Organism: Cohnella herbarum. Proteins placed by automatic annotation (unreviewed entries).

Sub-pathway: protein N(6)-(lipoyl)lysine from lipoate
Step 1 of 2: lipoate--protein ligase (EC 6.3.1.20). Genes: HH215_16025 (A0A7Z2VJS8)
  L-lysyl-[lipoyl-carrier protein] + (R)-lipoate + ATP = N(6)-[(R)-lipoyl]-L-lysyl-[lipoyl-carrier protein] + AMP + diphosphate + H(+) [RHEA:49288]

Pathway: protein lipoylation via exogenous pathway (protein modification) in Cohnella herbarum.
